# Photosynthesis > photophosphorylation > photosystem II > repair and reassembly cycle > assembly factor (LQY1)

Organism: Cucumis sativus
Source: MapMan bin assignment (MapMan store resource 536)

Genes assigned to this bin (1):
- csav3_3g045770

Identifier: 1.1.1.4.9
Parent bin: Photosynthesis > photophosphorylation > photosystem II > repair and reassembly cycle
